A KEGG organism pathway
Organism: Nannospalax galili (Upper Galilee mountains blind mole rat) (Eukaryotes > Animals > Mammals > Rodents)
Derived from the reference map by orthology, which does not show that the pathway is active here.

Interactions and regulation (reference wiring, genes placed by orthology)
  Ifng activates Psme1/Psme2/Psme3.
  Tnf activates Psme1/Psme2/Psme3.
  Tapbp binds 103724463 [MHC1] group (103724463 [MHC1], 103725555 [MHC1], 103729781 [MHC1], 103729783 [MHC1], 103729784 [MHC1], 103729790 [MHC1], 103729792 [MHC1], 103731142 [MHC1], 103738688 [MHC1], 103739356 [MHC1], 103740578 [MHC1], 103744250 [MHC1], 103747894 [MHC1], 103752329 [MHC1], 103752527 [MHC1], 103752528 [MHC1]) and Tap1/Tap2.
  103724463 [MHC1] group changes state to 103724463 [MHC1] group.
  103724463 [MHC1] group activates Kir3dl3/103729807 [KLRC1]/103744699 [KIR3DL].
  Cd8a/Cd8b binds 103724463 [MHC1] group.
  Lgmn activates Cd74.
  Cd74 changes state to Cd74.
  Ctsb group (Ctsb, Ctsv, Ctss, 103734205 [CTSL], 103744689 [CTSL]) activates Cd74.
  103724457 [MHC2] group (103724457 [MHC2], 103725871 [MHC2], 103729147 [MHC2], 103729158 [MHC2], 103729166 [MHC2], 103729174 [MHC2], 103731002 [MHC2], 103731003 [MHC2], 103738064 [MHC2], 103739735 [MHC2], 103741888 [MHC2], 103741891 [MHC2], 103741892 [MHC2], 103745137 [MHC2], 103745139 [MHC2], 103747550 [MHC2], 103747627 [MHC2], 103747703 [MHC2], 103747994 [MHC2], 103748078 [MHC2], 103748403 [MHC2], 103748487 [MHC2]) activates Cd74.
  Cd4 binds 103724457 [MHC2] group.
  Ciita activates Rfx5/Rfxank/Rfxap, Creb1 and Nfya/Nfyb/Nfyc.
  103724457 [MHC2] group changes state to 103724457 [MHC2] group.

Genes
  Ctsb (103729973): cathepsin B [K01363; EC 3.4.22.1]
  103734205: cathepsin M-like [K01365; EC 3.4.22.15]
  103744689: cathepsin M-like [K01365; EC 3.4.22.15]
  Ctsv (103751610): cathepsin V [K01365; EC 3.4.22.15]
  Ctss (103729103): cathepsin S [K01368; EC 3.4.22.27]
  Lgmn (103724596): legumain [K01369; EC 3.4.22.34]
  Tnf (103724452): tumor necrosis factor [K03156]
  Hspa1l (103724426): heat shock protein family A (Hsp70) member 1 like [K03283]
  Hspa8 (103727922): heat shock protein family A (Hsp70) member 8 [K03283]
  103745996: heat shock 70 kDa protein 1B-like [K03283]
  Hspa6 (103746770): heat shock protein family A (Hsp70) member 6 [K03283]
  Hsp90aa1 (103727631): heat shock protein 90 alpha family class A member 1 [K04079]
  Hsp90ab1 (103730766): heat shock protein 90 alpha family class B member 1 [K04079]
  103740779: heat shock protein HSP 90-beta-like [K04079]
  Ifng (103745085): interferon gamma [K04687]
  Tap1 (103748644): transporter 1, ATP binding cassette subfamily B member [K05653; EC 7.4.2.14]
  Tap2 (103748319): transporter 2, ATP binding cassette subfamily B member [K05654; EC 7.4.2.14]
  Creb1 (103744440): cAMP responsive element binding protein 1 [K05870]
  Cd4 (103727506): CD4 molecule [K06454]
  Cd8a (103737047): CD8a molecule [K06458]
  Cd8b (103737046): CD8b molecule [K06459]
  Cd74 (103747084): CD74 antigen [K06505]
  103729807: killer cell lectin-like receptor subfamily C1 [K06541]
  Psme1 (103739434): proteasome activator subunit 1 (PA28 alpha) [K06696]
  Psme2 (103739433): proteasome activator subunit 2 (PA28 beta) [K06697]
  Psme3 (103735919): proteasome activator subunit 3 [K06698]
  103724463: patr class I histocompatibility antigen, A-126 alpha chain [K06751]
  103725555: patr class I histocompatibility antigen, A-126 alpha chain-like [K06751]
  103729781: H-2 class I histocompatibility antigen, Q10 alpha chain-like [K06751]
  103729783: class I histocompatibility antigen, B alpha chain-like [K06751]
  103729784: HLA class I histocompatibility antigen, A-23 alpha chain-like [K06751]
  103729790: saoe class I histocompatibility antigen, A alpha chain-like [K06751]
  103729792: saoe class I histocompatibility antigen, A alpha chain-like [K06751]
  103731142: H-2 class I histocompatibility antigen, Q10 alpha chain-like [K06751]
  103738688: H-2 class I histocompatibility antigen, Q10 alpha chain-like [K06751]
  103739356: HLA class I histocompatibility antigen, B-73 alpha chain-like [K06751]
  103740578: class I histocompatibility antigen, Non-RT1.A alpha-1 chain-like [K06751]
  103744250: HLA class I histocompatibility antigen, A-30 alpha chain-like [K06751]
  103747894: patr class I histocompatibility antigen, A-126 alpha chain-like [K06751]
  103752329: class I histocompatibility antigen, Gogo-B*0101 alpha chain-like [K06751]
  103752527: H-2 class I histocompatibility antigen, Q10 alpha chain-like [K06751]
  103752528: patr class I histocompatibility antigen, A-126 alpha chain-like [K06751]
  103724457: HLA class II histocompatibility antigen, DRB1-10 beta chain-like [K06752]
  103725871: patr class II histocompatibility antigen, DO beta chain-like [K06752]
  103729147: rano class II histocompatibility antigen, B alpha chain [K06752]
  103729158: rano class II histocompatibility antigen, A beta chain-like [K06752]
  103729166: H-2 class II histocompatibility antigen, A-F alpha chain-like [K06752]
  103729174: rano class II histocompatibility antigen, B-1 beta chain-like [K06752]
  103731002: SLA class II histocompatibility antigen, DQ haplotype D alpha chain [K06752]
  103731003: rano class II histocompatibility antigen, A beta chain-like [K06752]
  103738064: rano class II histocompatibility antigen, B-1 beta chain [K06752]
  103739735: SMH class II histocompatibility antigen, beta-1 chain-like [K06752]
  103741888: HLA class II histocompatibility antigen, DR beta 4 chain-like [K06752]
  103741891: HLA class II histocompatibility antigen, DR alpha chain [K06752]
  103741892: HLA class II histocompatibility antigen, DRB1-1 beta chain-like [K06752]
  103745137: RLA class II histocompatibility antigen, DP alpha-1 chain-like [K06752]
  103745139: HLA class II histocompatibility antigen, DP alpha 1 chain-like [K06752]
  103747550: HLA class II histocompatibility antigen, DP alpha 1 chain-like [K06752]
  103747627: SMH class II histocompatibility antigen, beta-1 chain [K06752]
  103747703: HLA class II histocompatibility antigen, DP alpha 1 chain-like [K06752]
  103747994: HLA class II histocompatibility antigen, DM alpha chain [K06752]
  103748078: class II histocompatibility antigen, M beta 1 chain [K06752]
  103748403: SMH class II histocompatibility antigen, beta-1 chain-like [K06752]
  103748487: HLA class II histocompatibility antigen, DO alpha chain [K06752]
  Kir3dl3 (103729714): killer cell immunoglobulin-like receptor 3DL [K07980]
  103744699: killer cell immunoglobulin-like receptor 3DL [K07980]
  Canx (103749377): calnexin [K08054]
  B2m (103746859): beta-2-microglobulin [K08055]
  Pdia3 (103746706): protein disulfide isomerase family A member 3 [K08056; EC 5.3.4.1]
  103730262: calreticulin-like [K08057]
  Calr (103751874): calreticulin [K08057]
  Tapbp (103739704): TAP binding protein [K08058]
  Ifi30 (103726878): interferon, gamma-inducible protein 30 [K08059]
  Ciita (103731581): class II major histocompatibility complex transactivator [K08060; EC 2.7.11.1]
  Rfx5 (103730067): regulatory factor X5 [K08061]
  Rfxank (103726843): regulatory factor X-associated ankyrin-containing protein [K08062]
  Rfxap (103752221): regulatory factor X-associated protein [K08063]
  Nfya (103738108): nuclear transcription factor Y subunit alpha [K08064]
  Nfyb (103742139): nuclear transcription factor Y subunit beta [K08065]
  Nfyc (103736006): nuclear transcription factor Y subunit gamma [K08066]
  Hspa4 (103747038): heat shock protein family A (Hsp70) member 4 [K09489]
  Hspa5 (103727040): heat shock protein family A (Hsp70) member 5 [K09490; EC 5.6.1.10]
  Hspa2 (103749270): heat shock protein family A (Hsp70) member 2 [K26598]
  Tapbpl (103727526): tapasin-related protein [K28445]

Name of this pathway: Antigen processing and presentation - Nannospalax galili (Upper Galilee mountains blind mole rat)
KEGG pathway ngi04612
Class: Organismal Systems > Immune system
